Organism: Ottowia oryzae KADR8-3, genome GCF_003008535.1 (Betaproteobacteria); 1 of 17 orthologous groups of one pathway present.

- Ycf37, Photosystem I assembly protein Ycf37, contains TPR repeats (COG5714): C6570_RS05875 (WP_245896314.1, 791 aa)
Not found in this genome: PsaA (COG5701), PsaB (COG5702), PsaC (COG5703), PsaD (COG5704), PsaE (COG5705), PsaF (COG5706), PsaI (COG5707), PsaJ (COG5708), PsaK (COG5709), PsaL (COG5710), PsaM (COG5711), Ycf4 (COG5712), Ycf3 (COG5713), Ycf33 (COG5715), LHCA5 (COG5743), PsaX (COG5745)

Pathway or system: Photosystem I.
